Pyridoxal 5'-phosphate salvage in Trichoderma arundinaceum

Class: Cofactor metabolism. Proteins placed by automatic annotation (unreviewed entries).

Other members. Genes: TARUN_6181 (A0A395NJ45)
